Pathway: Virion - Herpesvirus - Asterias amurensis (Northern Pacific seastar)
KEGG pathway aamu03266
Organism: Asterias amurensis (Northern Pacific seastar) (Eukaryotes > Animals > other Deuterostomes > Echinoderms)
Projected from a reference pathway through KEGG orthologs, so not all of it need apply to this organism.
Only part of this genome's gene assignments is listed here.
Class: Genetic Information Processing > Information processing in viruses

[Genes]
- 139940562: insulysin [K01408; EC 3.4.24.56]
- 139949295: integrin beta 3 [K06493]
- 139946948: insulin-like growth factor 2 receptor [K06564]
